Starch and sucrose metabolism in Shigella sonnei FDAARGOS 71
Subsystem of AGORA2 Shigella sonnei FDAARGOS 71, a genome-scale metabolic model of Shigella sonnei FDAARGOS 71, version 2.01. It holds 21 reactions and 16 genes.

- Maltose + maltotriose -> D-glucose + Maltotetraose in the cytosol. Amylomaltase (maltotriose) (EC 2.4.1.25), encoded by Shigella_sonnei_FDAARGOS_71__.RAST.CDS.1441.
- Maltose + hydrogenphosphate <-> beta D-Glucose 1-phosphate + D-glucose in the cytosol. Maltose phosphorylase (EC 2.4.1.8), encoded by Shigella_sonnei_FDAARGOS_71__.RAST.CDS.4587 and Shigella_sonnei_FDAARGOS_71__.RAST.CDS.4587.
- hydrogenphosphate + Trehalose <-> beta D-Glucose 1-phosphate + D-glucose in the cytosol. alpha,alpha-Trehalose:orthophosphate beta-D-glucosyltransferase (EC 2.4.1.64), encoded by Shigella_sonnei_FDAARGOS_71__.RAST.CDS.4587 and Shigella_sonnei_FDAARGOS_71__.RAST.CDS.4587.
- Maltose + Maltotetraose -> D-glucose + maltopentaose in the cytosol. Amylomaltase (maltotetraose) (EC 2.4.1.25), encoded by Shigella_sonnei_FDAARGOS_71__.RAST.CDS.1441.
- Maltose + maltopentaose -> D-glucose + Maltohexaose in the cytosol. Amylomaltase (maltopentaose) (EC 2.4.1.25), encoded by Shigella_sonnei_FDAARGOS_71__.RAST.CDS.1441.
- Maltose + Maltohexaose -> D-glucose + maltoheptaose in the cytosol. Amylomaltase (maltohexaose) (EC 2.4.1.25), encoded by Shigella_sonnei_FDAARGOS_71__.RAST.CDS.1441.
- maltoheptaose + hydrogenphosphate <-> D-Glucose 1-phosphate + Maltohexaose in the cytosol. Maltodextrin phosphorylase (maltoheptaose) (EC 2.4.1.1), encoded by Shigella_sonnei_FDAARGOS_71__.RAST.CDS.1442.
- maltopentaose + hydrogenphosphate <-> D-Glucose 1-phosphate + Maltotetraose in the cytosol. Maltodextrin phosphorylase (maltopentaose) (EC 2.4.1.1), encoded by Shigella_sonnei_FDAARGOS_71__.RAST.CDS.1442.
- Maltohexaose + hydrogenphosphate <-> D-Glucose 1-phosphate + maltopentaose in the cytosol. Maltodextrin phosphorylase (maltohexaose) (EC 2.4.1.1), encoded by Shigella_sonnei_FDAARGOS_71__.RAST.CDS.1442.
- cellobiose + Water <-> 2 beta D-glucose in the cytosol. 1,4-beta-D-Glucan glucohydrolase, reversible (EC 3.2.1.21), encoded by Shigella_sonnei_FDAARGOS_71__.RAST.CDS.4998.
- Water + Sucrose 6-phosphate -> D-Fructose + D-Glucose 6-phosphate in the cytosol. beta-fructofuranosidase (EC 3.2.1.26), no gene assigned.
- D-Glucose 6-phosphate + UDPglucose -> proton + alpha,alpha-Trehalose 6-phosphate + UDP in the cytosol. alpha,alpha-trehalose-phosphate synthase (UDP-forming) (EC 2.4.1.15), encoded by Shigella_sonnei_FDAARGOS_71__.RAST.CDS.3858.
- Water + alpha,alpha-Trehalose 6-phosphate -> D-Glucose 6-phosphate + D-glucose in the cytosol. trehalose-6-phosphate hydrolase (EC 3.2.1.93), encoded by Shigella_sonnei_FDAARGOS_71__.RAST.CDS.2410.
- Water + alpha,alpha-Trehalose 6-phosphate -> hydrogenphosphate + Trehalose in the cytosol. trehalose-phosphatase (EC 3.1.3.12), encoded by Shigella_sonnei_FDAARGOS_71__.RAST.CDS.3857.
- Water + Trehalose -> 2 D-glucose in the cytosol. Alpha, Alpha-Trehalase (EC 3.2.1.28), encoded by Shigella_sonnei_FDAARGOS_71__.RAST.CDS.1464.
- ADP alpha-D-glucoside(2-) -> ADP + Glycogen + proton in the cytosol. glycogen synthase (ADPGlc) (EC 2.4.1.21), encoded by Shigella_sonnei_FDAARGOS_71__.RAST.CDS.1583.
- Glycogen + hydrogenphosphate -> D-Glucose 1-phosphate in the cytosol. glycogen phosphorylase, encoded by Shigella_sonnei_FDAARGOS_71__.RAST.CDS.1442 or Shigella_sonnei_FDAARGOS_71__.RAST.CDS.1582.
- Water + Maltose -> 2 D-glucose in the cytosol. Alpha-Glucosidase (EC 3.2.1.20), encoded by Shigella_sonnei_FDAARGOS_71__.RAST.CDS.3396 or Shigella_sonnei_FDAARGOS_71__.RAST.CDS.2950.
- Water + Maltose 6-phosphate -> D-Glucose 6-phosphate + D-glucose in the cytosol. maltose-6-phosphate hydrolase (EC 3.2.1.122), encoded by Shigella_sonnei_FDAARGOS_71__.RAST.CDS.1543 or Shigella_sonnei_FDAARGOS_71__.RAST.CDS.1542.
- Acetyl-CoA + Maltose <-> Acetyl-maltose + Coenzyme A in the cytosol. maltose O-acetyltransferase (EC 2.3.1.79), encoded by Shigella_sonnei_FDAARGOS_71__.RAST.CDS.3019.
- Water + UDPglucose -> D-Glucose 1-phosphate + 2 proton + UMP in the cytosol. UDPglucose Pyrophosphohydrolase (EC 3.6.1.45, 3.6.1.8, 3.6.1.9), encoded by Shigella_sonnei_FDAARGOS_71__.RAST.CDS.3042.